Response to cold temperature

Organism: Oryza meridionalis
Source: Plant Reactome R-OME-8879007; GO: response to cold (GO:0009409)

Inferred computationally, by protein orthology, from the curated rice pathway; names of forms and residue numbers follow that pathway's proteins.

Parent pathway: Responses to stimuli: abiotic stimuli and stresses

Steps (the source gives no order; links and order are inferred where one step's product is used by another):

Step 1. expression of ICE1 homolog
Outputs: OMERI01G39590
Compartment: nucleoplasm
Leads to: step 3

Step 2. expression of ZAT12 homolog
Outputs: OMERI01G33680
Compartment: nucleoplasm
Leads to: step 3

Step 3. expression of CBF1 homolog
Outputs: CBF1 homolog
Compartment: nucleoplasm
Activated by: OMERI01G39590
Inhibited by: OMERI01G33680
Where:
  CBF1 homolog = any of OMERI06G01670, CBF1 homolog (OMERI04G18770), DREB1G (OMERI02G26980)
Leads to: step 6, step 4

Step 4. expression of RAP2-1 homolog
Outputs: OMERI06G05550
Compartment: nucleoplasm
Activated by: CBF1 homolog

Step 5. expression of LOS2 homolog
Outputs: OMERI06G02240
Compartment: nucleoplasm
Leads to: step 6

Step 6. expression of ZAT10 homolog
Outputs: OMERI12G11920
Compartment: nucleoplasm
Inhibited by: CBF1 homolog | OMERI06G02240

Step 7. expression of CTB1
Outputs: OMERI04G21210
Compartment: nucleoplasm

Step 8. expression of HVA1 homolog
Outputs: HVA1 homolog (OMERI05G21670)
Compartment: vacuolar lumen

Step 9. expression of FR6
Outputs: OMERI10G11370
Compartment: nucleoplasm

Genes (11): OMERI01G33680, OMERI01G39590, OMERI02G26980, OMERI04G18770, OMERI04G21210, OMERI05G21670, OMERI06G01670, OMERI06G02240, OMERI06G05550, OMERI10G11370, OMERI12G11920